Organism: Helicobacter ailurogastricus. Proteins placed by automatic annotation (unreviewed entries).

Sub-pathway: D-glyceraldehyde 3-phosphate and glycerone phosphate from D-glucose
Step 2 of 4: glucose-6-phosphate isomerase (EC 5.3.1.9). Genes: pgi (HAL011_05800, A0A0K2X5K8)
  alpha-D-glucose 6-phosphate = beta-D-fructose 6-phosphate [RHEA:11816]

Sub-pathway: D-glyceraldehyde 3-phosphate from glycerone phosphate
Step 1 of 1: triose-phosphate isomerase (EC 5.3.1.1). Genes: HAL011_14280 (A0A0K2Y335)
  D-glyceraldehyde 3-phosphate = dihydroxyacetone phosphate [RHEA:18585]

Sub-pathway: pyruvate from D-glyceraldehyde 3-phosphate
Step 2 of 5: phosphoglycerate kinase (EC 2.7.2.3). Genes: pgk (HAL011_10860, A0A0K2XDH7)
  (2R)-3-phosphoglycerate + ATP = (2R)-3-phospho-glyceroyl phosphate + ADP [RHEA:14801]
Step 3 of 5: phosphoglycerate mutase (2,3-diphosphoglycerate-dependent) (EC 5.4.2.11); phosphoglycerate mutase (2,3-diphosphoglycerate-independent) (EC 5.4.2.12). Genes: gpmI (HAL011_13130, A0A0K2X8Z8)
  (2R)-2-phosphoglycerate = (2R)-3-phosphoglycerate [RHEA:15901]
Step 4 of 5: phosphopyruvate hydratase (EC 4.2.1.11). Genes: eno (HAL011_16250, A0A0K2XCR5)
  (2R)-2-phosphoglycerate = phosphoenolpyruvate + H2O [RHEA:10164]

Pathway: glycolysis (carbohydrate degradation) in Helicobacter ailurogastricus.
